L-threonine degradation via oxydo-reductase pathway in Inhella inkyongensis

Class: Amino-acid degradation. Proteins placed by automatic annotation (unreviewed entries).

Sub-pathway: glycine from L-threonine
Step 2 of 2: glycine C-acetyltransferase (EC 2.3.1.29). Genes: kbl (HNQ51_002792, A0A840S707)
  glycine + acetyl-CoA = (2S)-2-amino-3-oxobutanoate + CoA [RHEA:20736]
